Nutrient uptake > nitrogen assimilation > aspartate aminotransferase
Brassica oleracea, MapMan bin assignment (PLAZA 5.0)

Identifier: 25.1.6
Parent bin: Nutrient uptake > nitrogen assimilation

Genes assigned to this bin (10):
- BolC2t06965H
- BolC4t27515H
- BolC9t58527H
- BolC4t26918H
- BolC7t46351H
- BolC9t54828H
- BolC2t06462H
- BolC3t13093H
- BolC1t00690H
- BolC9t54481H
